Phosphate and sulfur in Prauserella marina DSM 45268
Subsystem of EMBL GEMs Prauserella marina DSM 45268, a genome-scale metabolic model of Prauserella marina DSM 45268. It holds 3 reactions and 1 gene.
The model file names no subsystems; reactions are grouped by the subsystem or pathway that their identifiers have in BiGG, VMH, KEGG or MetaCyc, so a group may be only a fragment of its pathway.

reaction | equation | compartment | EC | gene rule | PMID
FmnRD dependent monooxygenase  methanesulfonate | Methanesulfonate + O2 + Flavin mononucleotide reduced => Formaldehyde + FMN + H+ + H2O + Sulfite | cytosol | - | WP_091797099.1 | -
FMN dependent monooxygenase  hexanesulfonate | O2 + Flavin mononucleotide reduced + Hexanesulfonate => FMN + H+ + H2O + Sulfite + Hexanal | cytosol | - | WP_091797099.1 | -
FMN dependent monooxygenase  taurine | O2 + Taurine + Flavin mononucleotide reduced => FMN + H+ + H2O + Sulfite + Aminoacetaldehyde | cytosol | - | WP_091797099.1 | -